One subsystem of Psychrobacter_glaciei_S2_bc02_testmultiplegenomes (TheMEMOLab/SalmonMicrobialGenomeAtlas_SMGA), a genome-scale metabolic model of Psychrobacter glaciei: 7 reactions and 5 genes.
The model file names no subsystems; reactions are grouped by the subsystem or pathway that their identifiers have in BiGG, VMH, KEGG or MetaCyc, so a group may be only a fragment of its pathway.

1. UDP N acetylmuramoyl L alanyl D glutamyl L lysine alanyl D alanine, EC 6.3.2.10
   ATP + D-Alanyl-D-alanine + UDP-N-acetylmuramoyl-L-alanyl-gamma-D-glutamyl-L-lysine → H+ + ADP + Phosphate + UDP-N-acetylmuramoyl-L-alanyl-gamma-D-glutamyl-L-lysyl-D-alanyl-D-alanine  (cytosol)
   Genes: Psychrobacter_glaciei_S2_bc02__testmultiplegenomes.RAST.CDS.1824

2. UDPMurAcoyl L Ala D gamma Glu L Lys D Ala D Ala undecaprenyl phosphate phospho N acetylmuramoyl pentapeptide transferase, EC 2.7.8.13
   UDP-N-acetylmuramoyl-L-alanyl-gamma-D-glutamyl-L-lysyl-D-alanyl-D-alanine + Undecaprenyl phosphate ⇌ UMP + Undecaprenyl-diphospho-N-acetylmuramoyl-L-alanyl-gamma-D-glutamyl-L-lysyl-D-alanyl-D-alanine  (cytosol)
   Genes: Psychrobacter_glaciei_S2_bc02__testmultiplegenomes.RAST.CDS.1823

3. UDP N acetyl D glucosamine N acetyl alpha D muramyloyl L Ala gamma D Glu L Lys D Ala D Ala diphosphoundecaprenol 4 beta N acetylglucosaminlytransferase, EC 2.4.1.227
   UDP-N-acetyl-D-glucosamine + Undecaprenyl-diphospho-N-acetylmuramoyl-L-alanyl-gamma-D-glutamyl-L-lysyl-D-alanyl-D-alanine ⇌ UDP + Undecaprenyl-diphospho-N-acetylmuramoyl-(N-acetylglucosamine)-L-alanyl-gamma-D-glutamyl-L-lysyl-D-alanyl-D-alanine  (cytosol)
   Genes: Psychrobacter_glaciei_S2_bc02__testmultiplegenomes.RAST.CDS.1403

4. Undecaprenyl diphospho N acetylmuramoyl N acetylglucosamine L alanyl gamma D glutamyl L lysyl D alanyl D alanine ammonia ligase ADP forming, EC 6.3.5.-
   ATP + Ammonium + Undecaprenyl-diphospho-N-acetylmuramoyl-(N-acetylglucosamine)-L-alanyl-gamma-D-glutamyl-L-lysyl-D-alanyl-D-alanine → H+ + ADP + Phosphate + Undecaprenyl-diphospho-N-acetylmuramoyl-(N-acetylglucosamine)-L-alanyl-D-isoglutaminyl-L-lysyl-D-alanyl-D-alanine  (cytosol)
   Genes: Psychrobacter_glaciei_S2_bc02__testmultiplegenomes.RAST.CDS.638

5. UDP N acetylmuramoyl L alanyl gamma D glutamyl meso 2 6 diaminopimeloyl D alanyl D alanine undecaprenyl phosphate phospho N acetylmuramoyl pentapeptide transferase, EC 2.7.8.13
   UDP-N-acetylmuramoyl-L-alanyl-D-glutamyl-meso-2,6-diaminopimeloyl-D-alanyl-D-alanine + Undecaprenyl phosphate ⇌ UMP + Undecaprenyl-diphospho-N-acetylmuramoyl-L-alanyl-D-glutamyl-meso-2,6-diaminopimeloyl-D-alanyl-D-alanine  (cytosol)
   Genes: Psychrobacter_glaciei_S2_bc02__testmultiplegenomes.RAST.CDS.1823

6. UDP N acetyl D glucosamine undecaprenyl diphospho N acetylmuramoyl L alanyl gamma D glutamyl meso 2 6 diaminopimeloyl D alanyl D alanine 4 beta N acetylglucosaminlytransferase, EC 2.4.1.227
   UDP-N-acetyl-D-glucosamine + Undecaprenyl-diphospho-N-acetylmuramoyl-L-alanyl-D-glutamyl-meso-2,6-diaminopimeloyl-D-alanyl-D-alanine ⇌ UDP + Undecaprenyl-diphospho-N-acetylmuramoyl-(N-acetylglucosamine)-L-ala-D-glu-meso-2,6-diaminopimeloyl-D-ala-D-ala  (cytosol)
   Genes: Psychrobacter_glaciei_S2_bc02__testmultiplegenomes.RAST.CDS.1403

7. undecaprenyl diphosphate phosphohydrolase, EC 3.6.1.27
   H2O + Undecaprenyl diphosphate → 2 H+ + Phosphate + Undecaprenyl phosphate  (cytosol)
   Genes: Psychrobacter_glaciei_S2_bc02__testmultiplegenomes.RAST.CDS.1348

Genes: Psychrobacter_glaciei_S2_bc02__testmultiplegenomes.RAST.CDS.1824, Psychrobacter_glaciei_S2_bc02__testmultiplegenomes.RAST.CDS.638, Psychrobacter_glaciei_S2_bc02__testmultiplegenomes.RAST.CDS.1403, Psychrobacter_glaciei_S2_bc02__testmultiplegenomes.RAST.CDS.1348, Psychrobacter_glaciei_S2_bc02__testmultiplegenomes.RAST.CDS.1823

Subsystem: Peptidoglycan biosynthesis